L-threonine biosynthesis in Halothermothrix orenii H 168

Class: Amino-acid biosynthesis. Proteins placed by automatic annotation (unreviewed entries).

Sub-pathway: L-threonine from L-aspartate
Step 1 of 5: aspartate kinase (EC 2.7.2.4). Genes: Hore_08040 (B8CW92), Hore_08680 (B8CWF5)
  L-aspartate + ATP = 4-phospho-L-aspartate + ADP [RHEA:23776]
Step 2 of 5: aspartate-semialdehyde dehydrogenase (EC 1.2.1.11). Genes: asd (Hore_08670, B8CWF4)
  L-aspartate 4-semialdehyde + phosphate + NADP(+) = 4-phospho-L-aspartate + NADPH + H(+) [RHEA:24284]
Step 3 of 5: homoserine dehydrogenase (EC 1.1.1.3). Genes: Hore_08020 (B8CW90)
  L-homoserine + NADP(+) = L-aspartate 4-semialdehyde + NADPH + H(+) [RHEA:15761]
Step 5 of 5: threonine synthase (EC 4.2.3.1). Genes: Hore_08030 (B8CW91)
  O-phospho-L-homoserine + H2O = L-threonine + phosphate [RHEA:10840]
